Organism: Equus caballus

Ligands in cell-cell communication lists:
ADAM9: listed by ConnectomeDB2025; inferred from the human pair; PMID 11162558
ANGPTL4: listed by ConnectomeDB2025; inferred from the human pair; PMID 20952587
CCN1: listed by ConnectomeDB2025; inferred from the human pair; PMID 11287419
COL4A3: listed by ConnectomeDB2025; inferred from the human pair; PMID 14610079
FCER2: listed by ConnectomeDB2025; inferred from the human pair; PMID 22560905
FNDC5: listed by ConnectomeDB2025; inferred from the human pair; PMID 30550785
IBSP: listed by ConnectomeDB2025; inferred from the human pair; PMID 9699501
ICAM4: listed by ConnectomeDB2025; inferred from the human pair; PMID 11435317
LTBP1: listed by ConnectomeDB2025; inferred from the human pair; PMID 12358597
LTBP3: listed by ConnectomeDB2025; inferred from the human pair; PMID 12358597
MFGE8: listed by ConnectomeDB2025; inferred from the human pair; PMID 17620600
POSTN: listed by ConnectomeDB2025; inferred from the human pair; PMID 12235007
SPP1: listed by ConnectomeDB2025; inferred from the human pair; PMID 16005200, 7592829
THBS4: listed by ConnectomeDB2025; inferred from the human pair; PMID 32567740
VTN: listed by ConnectomeDB2025; inferred from the human pair; PMID 1532572, 1694173, 18599809

Receptor: ITGB5